# Phenylalanine, tyrosine and tryptophan biosynthesis - Rhodospirillum rubrum ATCC 11170
KEGG pathway rru00400
Organism: Rhodospirillum rubrum ATCC 11170 (Prokaryotes > Bacteria > Alphaproteobacteria > Rhodospirillum)
The steps and any description are KEGG's general ones. This genome's genes are matched to them by orthology.
Class: Metabolism > Amino acid metabolism

## Shikimate pathway, phosphoenolpyruvate + erythrose-4P => chorismate (module M00022, complete in this genome)
Step 1: Phosphoenolpyruvate + D-Erythrose 4-phosphate => 2-Dehydro-3-deoxy-D-arabino-heptonate 7-phosphate. Phosphoenolpyruvate + D-Erythrose 4-phosphate + H2O <=> 2-Dehydro-3-deoxy-D-arabino-heptonate 7-phosphate + Orthophosphate (R01826, EC 2.5.1.54). Catalysed by 3-deoxy-7-phosphoheptulonate synthase: Rru_A0683.
Step 2: 2-Dehydro-3-deoxy-D-arabino-heptonate 7-phosphate => 3-Dehydroquinate. 2-Dehydro-3-deoxy-D-arabino-heptonate 7-phosphate <=> 3-Dehydroquinate + Orthophosphate (R03083, EC 4.2.3.4). Catalysed by 3-dehydroquinate synthase: Rru_A3741.
Step 3: 3-Dehydroquinate <=> 3-Dehydroshikimate. 3-Dehydroquinate <=> 3-Dehydroshikimate + H2O (R03084, EC 4.2.1.10). Catalysed by 3-dehydroquinate dehydratase II: Rru_A2433.
Step 4: 3-Dehydroshikimate <=> Shikimate. Shikimate + NADP+ <=> 3-Dehydroshikimate + NADPH + H+ (R02413, EC 1.1.1.25). Catalysed by shikimate dehydrogenase: Rru_A3613.
Step 5: Shikimate => Shikimate 3-phosphate. ATP + Shikimate <=> ADP + Shikimate 3-phosphate (R02412, EC 2.7.1.71). Catalysed by shikimate kinase: Rru_A3740.
Step 6: Shikimate 3-phosphate <=> 5-O-(1-Carboxyvinyl)-3-phosphoshikimate. Phosphoenolpyruvate + Shikimate 3-phosphate <=> Orthophosphate + 5-O-(1-Carboxyvinyl)-3-phosphoshikimate (R03460, EC 2.5.1.19). Catalysed by 3-phosphoshikimate 1-carboxyvinyltransferase: Rru_A0295.
Step 7: 5-O-(1-Carboxyvinyl)-3-phosphoshikimate => Chorismate. 5-O-(1-Carboxyvinyl)-3-phosphoshikimate <=> Chorismate + Orthophosphate (R01714, EC 4.2.3.5). Catalysed by chorismate synthase: Rru_A2623.

## Tryptophan biosynthesis, chorismate => tryptophan (module M00023, complete in this genome)
Step 1: Chorismate => Anthranilate. Chorismate + Ammonia <=> Anthranilate + Pyruvate + H2O (R00985, EC 4.1.3.27). Catalysed by anthranilate synthase component I: Rru_A1891; anthranilate synthase component II: Rru_A1895; anthranilate synthase: Rru_A3546. Alternatively: Chorismate + L-Glutamine <=> Anthranilate + Pyruvate + L-Glutamate (R00986, EC 4.1.3.27). Catalysed by anthranilate synthase component I: Rru_A1891; anthranilate synthase component II: Rru_A1895; anthranilate synthase: Rru_A3546.
Step 2: Anthranilate <=> N-(5-Phospho-D-ribosyl)anthranilate. N-(5-Phospho-D-ribosyl)anthranilate + Diphosphate <=> Anthranilate + 5-Phospho-alpha-D-ribose 1-diphosphate (R01073, EC 2.4.2.18). Catalysed by anthranilate phosphoribosyltransferase: Rru_A1896.
Step 3: N-(5-Phospho-D-ribosyl)anthranilate <=> 1-(2-Carboxyphenylamino)-1-deoxy-D-ribulose 5-phosphate (R03509, EC 5.3.1.24). Catalysed by phosphoribosylanthranilate isomerase: Rru_A3425.
Step 4: 1-(2-Carboxyphenylamino)-1-deoxy-D-ribulose 5-phosphate <=> Indoleglycerol phosphate. 1-(2-Carboxyphenylamino)-1-deoxy-D-ribulose 5-phosphate <=> Indoleglycerol phosphate + CO2 + H2O (R03508, EC 4.1.1.48). Catalysed by indole-3-glycerol phosphate synthase: Rru_A1897.
Step 5: Indoleglycerol phosphate <=> L-Tryptophan. L-Serine + Indoleglycerol phosphate <=> L-Tryptophan + D-Glyceraldehyde 3-phosphate + H2O (R02722, EC 4.2.1.20). Catalysed by tryptophan synthase alpha chain: Rru_A3428; tryptophan synthase beta chain: Rru_A3427; tryptophan synthase beta chain: Rru_A1979.

## Further reactions
Prephenate => Phenylpyruvate. Prephenate <=> Phenylpyruvate + H2O + CO2 (R01373, EC 4.2.1.51). Catalysed by prephenate dehydratase: Rru_A3162.
Phenylpyruvate <=> L-Phenylalanine. L-Phenylalanine + 2-Oxoglutarate <=> Phenylpyruvate + L-Glutamate (R00694, EC 2.6.1.1, 2.6.1.9). Catalysed by aspartate aminotransferase: Rru_A1135; histidinol-phosphate aminotransferase: Rru_A3264.
Prephenate <=> 3-(4-Hydroxyphenyl)pyruvate. Prephenate + NAD+ <=> 3-(4-Hydroxyphenyl)pyruvate + CO2 + NADH + H+ (R01728, EC 1.3.1.12). Catalysed by cyclohexadieny/prephenate dehydrogenase: Rru_A3263.
3-(4-Hydroxyphenyl)pyruvate <=> L-Tyrosine. L-Tyrosine + 2-Oxoglutarate <=> 3-(4-Hydroxyphenyl)pyruvate + L-Glutamate (R00734, EC 2.6.1.1, 2.6.1.9). Catalysed by aspartate aminotransferase: Rru_A1135; histidinol-phosphate aminotransferase: Rru_A3264.
L-Arogenate => L-Tyrosine. L-Arogenate + NAD+ <=> L-Tyrosine + CO2 + NADH + H+ (R00732, EC 1.3.1.43). Catalysed by cyclohexadieny/prephenate dehydrogenase: Rru_A3263.
L-Arogenate => L-Phenylalanine. L-Arogenate <=> L-Phenylalanine + H2O + CO2 (R00691, EC 4.2.1.51). Catalysed by prephenate dehydratase: Rru_A3162.
Indoleglycerol phosphate <=> Indole. Indoleglycerol phosphate <=> Indole + D-Glyceraldehyde 3-phosphate (R02340, EC 4.2.1.20). Catalysed by tryptophan synthase alpha chain: Rru_A3428; tryptophan synthase beta chain: Rru_A3427; tryptophan synthase beta chain: Rru_A1979.
Indole => L-Tryptophan. L-Serine + Indole <=> L-Tryptophan + H2O (R00674, EC 4.2.1.20). Catalysed by tryptophan synthase alpha chain: Rru_A3428; tryptophan synthase beta chain: Rru_A3427; tryptophan synthase beta chain: Rru_A1979.

## Modules complete in this genome
Shikimate pathway, phosphoenolpyruvate + erythrose-4P => chorismate (M00022)
Tryptophan biosynthesis, chorismate => tryptophan (M00023)
